Organism: Nesospiza acunhae. Proteins placed by automatic annotation (unreviewed entries).

Sub-pathway: AMP from 3',5'-cyclic AMP
Step 1 of 1: 3',5'-cyclic-AMP phosphodiesterase (EC 3.1.4.53). Genes: Pde4b_1 (NESACU_R11749, A0A7K7RMN8), Pde8b (NESACU_R00488, A0A7K7RYW2), Pde4d_2 (NESACU_R15149, A0A7K7SCK1)
  3',5'-cyclic AMP + H2O = AMP + H(+) [RHEA:25277]

Pathway: 3',5'-cyclic AMP degradation (purine metabolism) in Nesospiza acunhae.
